L-lysine degradation via saccharopine pathway in Xylaria multiplex

Class: Amino-acid degradation. Proteins placed by automatic annotation (unreviewed entries).

Other members. Genes: GQX73_g1578 (A0A7C8J6L9)
